UDP-alpha-D-xylose biosynthesis in Flavobacterium cucumis

Class: Nucleotide-sugar biosynthesis. Proteins placed by automatic annotation (unreviewed entries).

Other members. Genes: SAMN05443547_0765 (A0A1M7ZUE2)
